Ubiquinone biosynthesis in Bipolaris maydis ATCC 48331

Class: Cofactor biosynthesis. Proteins placed by automatic annotation (unreviewed entries).

Member: 2-methoxy-6-polyprenyl-1,4-benzoquinol methylase (EC 2.1.1.201). Genes: COQ5 (COCC4DRAFT_191939, N4X692)
  a 2-methoxy-6-(all-trans-polyprenyl)benzene-1,4-diol + S-adenosyl-L-methionine = a 5-methoxy-2-methyl-3-(all-trans-polyprenyl)benzene-1,4-diol + S-adenosyl-L-homocysteine + H(+) [RHEA:28286]
Member: 3-demethylubiquinol 3-O-methyltransferase (EC 2.1.1.64); polyprenyldihydroxybenzoate methyltransferase (EC 2.1.1.114). Genes: COQ3 (COCC4DRAFT_144176, N4WQG0)
  a 3-demethylubiquinol + S-adenosyl-L-methionine = a ubiquinol + S-adenosyl-L-homocysteine + H(+) [RHEA:44380]
  a 3-demethylubiquinone + S-adenosyl-L-methionine = a ubiquinone + S-adenosyl-L-homocysteine [RHEA:81215]
  a 3,4-dihydroxy-5-(all-trans-polyprenyl)benzoate + S-adenosyl-L-methionine = a 4-hydroxy-3-methoxy-5-(all-trans-polyprenyl)benzoate + S-adenosyl-L-homocysteine + H(+) [RHEA:44452]
Member: 4-hydroxybenzoate polyprenyltransferase (EC 2.5.1.39). Genes: COCC4DRAFT_202529 (N4WN79), COCC4DRAFT_34151 (N4X747)
  an all-trans-polyprenyl diphosphate + 4-hydroxybenzoate = a 4-hydroxy-3-(all-trans-polyprenyl)benzoate + diphosphate [RHEA:44504]
Member: 3-demethoxyubiquinol 3-hydroxylase (EC 1.14.99.60). Genes: COQ7 (COCC4DRAFT_31233, N4X6B7)
  a 5-methoxy-2-methyl-3-(all-trans-polyprenyl)benzene-1,4-diol + AH2 + O2 = a 3-demethylubiquinol + A + H2O [RHEA:50908]
Member: 4-hydroxy-3-methoxy-5-polyprenylbenzoate decarboxylase (EC 4.1.1.130). Genes: COQ4 (COCC4DRAFT_126001, N4XX07)
  a 4-hydroxy-3-methoxy-5-(all-trans-polyprenyl)benzoate + H(+) = a 2-methoxy-6-(all-trans-polyprenyl)phenol + CO2 [RHEA:81179]
Member: 4-hydroxy-3-polyprenylbenzoate 5-hydroxylase (EC 1.14.15.45); 2-methoxy-6-polyprenylphenol 4-hydroxylase (EC 1.14.15.46). Genes: COQ6 (COCC4DRAFT_190992, N4XRE2)
  a 4-hydroxy-3-(all-trans-polyprenyl)benzoate + 2 reduced [2Fe-2S]-[ferredoxin] + O2 + 2 H(+) = a 3,4-dihydroxy-5-(all-trans-polyprenyl)benzoate + 2 oxidized [2Fe-2S]-[ferredoxin] + H2O [RHEA:81195]
  a 2-methoxy-6-(all-trans-polyprenyl)phenol + 2 reduced [2Fe-2S]-[ferredoxin] + O2 + 2 H(+) = a 2-methoxy-6-(all-trans-polyprenyl)benzene-1,4-diol + 2 oxidized [2Fe-2S]-[ferredoxin] + H2O [RHEA:81183]
Other members. Genes: COCC4DRAFT_176334 (N4X9B6)
